A KEGG organism pathway
Organism: Staphylococcus taiwanensis (Prokaryotes > Bacteria > Bacilli > Staphylococcus)
Derived from the reference map by orthology, which does not show that the pathway is active here.

## Reactions
  Xylitol <=> D-Xylulose. Xylitol + NAD+ <=> D-Xylulose + NADH + H+ (R01896, EC 1.1.1.14). Catalysed by L-iditol 2-dehydrogenase: HYI43_00790.
  D-Xylulose <=> D-Xylulose 5-phosphate. ATP + D-Xylulose <=> ADP + D-Xylulose 5-phosphate (R01639, EC 2.7.1.17). Catalysed by xylulokinase: xylB (HYI43_02505).
  D-Glucose 1-phosphate => UDP-glucose. UTP + D-Glucose 1-phosphate <=> Diphosphate + UDP-glucose (R00289, EC 2.7.7.9). Catalysed by UTP--glucose-1-phosphate uridylyltransferase: galU (HYI43_02690).
  D-Ribulose 5-phosphate <=> D-Xylulose 5-phosphate (R01529, EC 5.1.3.1). Catalysed by ribulose-phosphate 3-epimerase: rpe (HYI43_07865).

The pathway described above: Pentose and glucuronate interconversions - Staphylococcus taiwanensis
KEGG pathway stas00040
Class: Metabolism > Carbohydrate metabolism
